AGORA2 Vibrio parahaemolyticus PCV08 7: Urea cycle
Organism: Vibrio parahaemolyticus PCV08 7
9 reactions and 17 genes.

reaction | equation | compartment | EC | gene rule | PMID
N-acetylglutamate synthase | Acetyl-CoA + L-glutamate => N-acetyl-L-glutamate(2-) + CoA + H+ | cytosol | 2.3.1.1 | 1276919.3.3764_26_1.peg or 1276919.3.759_1.peg | -
Acetylornithine deacetylase, reversible | N(2)-acetyl-L-ornithine + H2O <=> Acetate + Ornithine | cytosol | 3.5.1.14, 3.5.1.16 | 1276919.3.1065_14.peg or 1276919.3.2708.peg or 1276919.3.3596_8_10.peg or 1276919.3.3596_8_10.peg | -
Glycine Amidinotransferase, Cytosolic | L-arginine + Glycine <=> guanidinoacetic acid + Ornithine | cytosol | 2.1.4.1 | VPPCV08_RS0110455 or VPPCV08_RS0107945 or WP_023584803.1 or WP_005477127.1 | -
ornithine carbamoyltransferase | Carbamoyl phosphate + Ornithine <=> L-citrulline + H+ + phosphate | cytosol | 2.1.3.3 | 1276919.3.3687_21.peg | -
Ornithine Decarboxylase | H+ + Ornithine => CO2 + Putrescine | cytosol | 4.1.1.17 | VPPCV08_RS0107620 or (WP_023584463.1 or VPPCV08_RS0102450 or WP_005459130.1) | -
N-acetyl-g-glutamyl-phosphate reductase | 2-acetamido-5-oxopentanoate + NADP+ + phosphate <=> N-acetyl-L-gamma-glutamyl phosphate(3-) + H+ + NADPH | cytosol | 1.2.1.38 | 1276919.3.3766_5.peg | -
Arginase | L-arginine + H2O => Ornithine + Urea | cytosol | 3.5.3.1 | WP_005482584.1 | -
L-Glutamate 5-Semialdehyde Dehydratase (Spontaneous) | L-Glutamate 5-semialdehyde => 1-Pyrroline-5-carboxylate + H2O + H+ | cytosol | - | - | -
L-Glutamine:Pyruvate Aminotransferase | L-glutamine + Pyruvate => 2-oxoglutaramate + L-alanine | cytosol | 2.6.1.15 | WP_023584244.1 | -